Pyruvate metabolism in Virgibacillus pantothenticus DSM 26
Subsystem of EMBL GEMs Virgibacillus pantothenticus DSM 26, a genome-scale metabolic model of Virgibacillus pantothenticus DSM 26. It holds 11 reactions and 18 genes.
The model file names no subsystems; reactions are grouped by the subsystem or pathway that their identifiers have in BiGG, VMH, KEGG or MetaCyc, so a group may be only a fragment of its pathway.

1. Acetate kinase, EC 2.7.2.15
   Acetate + ATP <-> Acetyl phosphate + ADP  (cytosol)
   Genes: KBP50_RS17715 [WP_050351737_1] or KBP50_RS06140 [WP_050353376_1]

2. Phosphotransacetylase, EC 2.3.1.8
   Acetyl-CoA + Phosphate <-> Acetyl phosphate + CoA  (cytosol)
   Genes: WP_050351167.1

3. Acetyl-CoA synthetase, EC 6.2.1.1
   Acetate + ATP + CoA -> Acetyl-CoA + AMP + Diphosphate  (cytosol)
   Genes: WP_050350181.1 or KBP50_RS15900 [WP_050351431_1] or (mbcS [WP_050349988_1] and WP_050350181.1)

4. Acetaldehyde dehydrogenase (acetylating), EC 1.2.1.10
   Acetaldehyde + CoA + NAD+ <-> Acetyl-CoA + H+ + NADH  (cytosol)
   Genes: adhE [WP_050350429_1] or KBP50_RS15775 [WP_050351408_1] or KBP50_RS13900 [WP_050352008_1]

5. Acetaldehyde dehydrogenase
   Acetyl-CoA + 2 H+ + 2 NADH -> CoA + Ethanol + 2 NAD+  (cytosol)
   Genes: KBP50_RS13900 [WP_050352008_1]

6. Alcohol dehydrogenase (ethanol), EC 1.1.1.71
   Ethanol + NAD+ <-> Acetaldehyde + H+ + NADH  (cytosol)
   Genes: KBP50_RS02580 [WP_050349845_1] or KBP50_RS15770 [WP_050351407_1] or KBP50_RS13900 [WP_050352008_1] or KBP50_RS10700 [WP_050353527_1]

7. Alcohol dehydrogenase  reverse rxn  acetaldehyde   ethanol, EC 1.1.1.71
   Acetaldehyde + H+ + NADH -> Ethanol + NAD+  (cytosol)
   Genes: KBP50_RS13900 [WP_050352008_1]

8. Succinyl-CoA:acetate CoA transferase, EC 2.8.3.18
   Acetate + Succinyl-CoA <-> Acetyl-CoA + Succinate  (cytosol)
   Genes: KBP50_RS20555 [WP_050350831_1]

9. D-Lactaldehyde NAD+ oxidoreductase (glutathione-formylating)
   Reduced glutathione + D-Lactaldehyde + NAD+ <-> H+ + (R)-S-Lactoylglutathione + NADH  (cytosol)

10. D-lactate dehydrogenase, EC 1.1.1.28
   D-Lactate + NAD+ <-> H+ + NADH + Pyruvate  (cytosol)
   Genes: KBP50_RS05290 [WP_050350334_1] or KBP50_RS05300 [WP_050350336_1]

11. Pyruvate formate lyase, EC 2.3.1.54
   CoA + Pyruvate -> Acetyl-CoA + Formate  (cytosol)
   Genes: pflB [WP_050350939_1] or (KBP50_RS15755 [WP_050351405_1] and KBP50_RS15760 [WP_050351406_1])